# Steroid biosynthesis - Sandaracinobacteroides saxicola
KEGG pathway sand00100
Organism: Sandaracinobacteroides saxicola (Prokaryotes > Bacteria > Alphaproteobacteria > Sandaracinobacteroides)
Projected from a reference pathway through KEGG orthologs, so not all of it need apply to this organism.
Class: Metabolism > Lipid metabolism

Reactions:
Delta7-Avenasterol => 5-Dehydroavenasterol. Delta7-Avenasterol + 2 Ferrocytochrome b5 + Oxygen + 2 H+ <=> 5-Dehydroavenasterol + 2 Ferricytochrome b5 + 2 H2O (R07486, EC 1.14.19.20). Catalysed by Delta7-sterol 5-desaturase: H3309_11775.
Episterol => 5-Dehydroepisterol. Episterol + 2 Ferrocytochrome b5 + Oxygen + 2 H+ <=> 5-Dehydroepisterol + 2 Ferricytochrome b5 + 2 H2O (R07491, EC 1.14.19.20). Catalysed by Delta7-sterol 5-desaturase: H3309_11775.
Lathosterol => 7-Dehydrocholesterol. Lathosterol + 2 Ferrocytochrome b5 + Oxygen + 2 H+ <=> 7-Dehydrocholesterol + 2 Ferricytochrome b5 + 2 H2O (R07215, EC 1.14.19.20). Catalysed by Delta7-sterol 5-desaturase: H3309_11775.
Episterol => 5,7,24(28)-Ergostatrienol. Episterol + 2 Ferrocytochrome b5 + Oxygen + 2 H+ <=> 5,7,24(28)-Ergostatrienol + 2 Ferricytochrome b5 + 2 H2O (R07505). Catalysed by Delta7-sterol 5-desaturase: H3309_11775.
